Protein lipoylation via endogenous pathway in Fusarium austroafricanum

Class: Protein modification. Proteins placed by automatic annotation (unreviewed entries).

Sub-pathway: protein N(6)-(lipoyl)lysine from octanoyl-[acyl-carrier-protein]
Step 2 of 2: lipoyl synthase (EC 2.8.1.8). Genes: F53441_3311 (A0A8H4P033)
  [[Fe-S] cluster scaffold protein carrying a second [4Fe-4S](2+) cluster] + N(6)-octanoyl-L-lysyl-[protein] + 2 oxidized [2Fe-2S]-[ferredoxin] + 2 S-adenosyl-L-methionine + 4 H(+) = [[Fe-S] cluster scaffold protein] + N(6)-[(R)-dihydrolipoyl]-L-lysyl-[protein] + 4 Fe(3+) + 2 hydrogen sulfide + 2 5'-deoxyadenosine + 2 L-methionine + 2 reduced [2Fe-2S]-[ferredoxin] [RHEA:16585]

Not placed at a step:
Other members. Genes: F53441_13500 (A0A8H4JRE6)
